NAD(+) biosynthesis in Acidovorax delafieldii 2AN

Class: Cofactor biosynthesis. Proteins placed by automatic annotation (unreviewed entries).

Sub-pathway: NAD(+) from deamido-NAD(+) (L-Gln route)
Step 1 of 1: NAD(+) synthase (glutamine-hydrolyzing) (EC 6.3.5.1). Genes: nadE (AcdelDRAFT_2043, C5T563)
  deamido-NAD(+) + L-glutamine + ATP + H2O = L-glutamate + AMP + diphosphate + NAD(+) + H(+) [RHEA:24384]

Sub-pathway: iminoaspartate from L-aspartate (oxidase route)
Step 1 of 1: L-aspartate oxidase (EC 1.4.3.16). Genes: AcdelDRAFT_3547 (C5T9G7)
  L-aspartate + O2 = iminosuccinate + H2O2 [RHEA:25876]

Sub-pathway: nicotinate D-ribonucleotide from nicotinate
Step 1 of 1: nicotinate phosphoribosyltransferase (EC 6.3.4.21). Genes: pncB (AcdelDRAFT_0968, C5T238)
  5-phospho-alpha-D-ribose 1-diphosphate + nicotinate + ATP + H2O = nicotinate beta-D-ribonucleotide + ADP + phosphate + diphosphate [RHEA:36163]

Sub-pathway: quinolinate from L-kynurenine
Step 2 of 3: kynureninase (EC 3.7.1.3). Genes: kynU (AcdelDRAFT_3415, C5T935)
  3-hydroxy-L-kynurenine + H2O = 3-hydroxyanthranilate + L-alanine + H(+) [RHEA:25143]
  L-kynurenine + H2O = anthranilate + L-alanine + H(+) [RHEA:16813]

Sub-pathway: quinolinate from iminoaspartate
Step 1 of 1: quinolinate synthase (EC 2.5.1.72). Genes: AcdelDRAFT_4482 (C5TC52)
  iminosuccinate + dihydroxyacetone phosphate = quinolinate + phosphate + 2 H2O + H(+) [RHEA:25888]

Not placed at a step:
Other members. Genes: AcdelDRAFT_4481 (C5TC51)
